Organism: Halomonas alimentaria. Proteins placed by automatic annotation (unreviewed entries).

Member: thymidylate synthase (EC 2.1.1.45). Genes: thyA (GRB96_06765, A0A7X5ANH7)
  dUMP + (6R)-5,10-methylene-5,6,7,8-tetrahydrofolate = 7,8-dihydrofolate + dTMP [RHEA:12104]

Pathway: dTTP biosynthesis (pyrimidine metabolism) in Halomonas alimentaria.
